Propanoate degradation in Pseudomonas mucidolens

Class: Organic acid metabolism. Proteins placed by automatic annotation (unreviewed entries).

Member: aconitate hydratase (EC 4.2.1.3); 2-methylisocitrate dehydratase (EC 4.2.1.99). Genes: SAMN05216202_1819 (A0A1H2MJ03)
  citrate = D-threo-isocitrate [RHEA:10336]
  (2S,3R)-3-hydroxybutane-1,2,3-tricarboxylate = 2-methyl-cis-aconitate + H2O [RHEA:17941]
Member: methylisocitrate lyase (EC 4.1.3.30). Genes: prpB (SAMN05216202_3031, A0A1H2N5L3)
  (2S,3R)-3-hydroxybutane-1,2,3-tricarboxylate = pyruvate + succinate [RHEA:16809]
Member: 2-methylcitrate dehydratase (EC 4.2.1.79). Genes: SAMN05216202_3027 (A0A1H2N556)
  (2S,3S)-2-methylcitrate = 2-methyl-cis-aconitate + H2O [RHEA:17725]
